Molybdopterin biosynthesis in Halorubrum salipaludis

Class: Cofactor biosynthesis. Proteins placed by automatic annotation (unreviewed entries).

Member: GTP 3',8-cyclase (EC 4.1.99.22). Genes: moaA (CK500_10525, A0A2A2FE38)
  GTP + AH2 + S-adenosyl-L-methionine = (8S)-3',8-cyclo-7,8-dihydroguanosine 5'-triphosphate + 5'-deoxyadenosine + L-methionine + A + H(+) [RHEA:49576]
Member: cyclic pyranopterin monophosphate synthase (EC 4.6.1.17). Genes: moaC (CK500_04785, A0A2A2FJT0)
  (8S)-3',8-cyclo-7,8-dihydroguanosine 5'-triphosphate = cyclic pyranopterin phosphate + diphosphate [RHEA:49580]
Other members. Genes: CK500_13150 (A0A2A2FAL5), CK500_13155 (A0A2A2FD45)
